Fgf17
Organism: Rattus norvegicus (translated from human by orthology)
Evidence: text mining, prediction, high-throughput screens or automatic expansion of pathway diagrams; not curated as such by hand
Identifier: P63076
Protein name: Fibroblast growth factor 17

Text-mined or predicted regulation:
1. Foxp1 (Forkhead box protein P1) induces transcription of Fgf17 [ExTRI; PMID 20713518]
2. Transcription factors without a cited paper, each regulates transcription of Fgf17: Hnf4a [PAZAR, DoRothEA confidence D]; Smad4 [ReMap, DoRothEA confidence D]